DUMP biosynthesis in Acinetobacter rongchengensis

Class: Pyrimidine metabolism. Proteins placed by automatic annotation (unreviewed entries).

Sub-pathway: dUMP from dCTP (dUTP route)
Step 1 of 2: dCTP deaminase (EC 3.5.4.13). Genes: dcd (D7V20_03415, A0A3A8FHA6)
  dCTP + H2O + H(+) = dUTP + NH4(+) [RHEA:22680]
Step 2 of 2: dUTP diphosphatase (EC 3.6.1.23). Genes: dut (D7V20_12305, A0A3A8F1Z4)
  dUTP + H2O = dUMP + diphosphate + H(+) [RHEA:10248]
